Organism: Amphritea atlantica. Proteins placed by automatic annotation (unreviewed entries).

Other members. Genes: SAMN03080615_01578 (A0A1H9GAW2), SAMN03080615_01579 (A0A1H9GBV3), SAMN03080615_04325 (A0A1H9M9Q4)

Pathway: Fe-Mo cofactor biosynthesis (cofactor biosynthesis) in Amphritea atlantica.
